Cobalamine/B12 biosynthesis in Hydrocarboniclastica marina soil36-7

Genome GCF_004851605.1 (Gammaproteobacteria); 11 of 24 orthologous groups present.

- CysG, Uroporphyrinogen-III C-methyltransferase (COG0007; EC 2.1.1.107): soil367_RS09710 (WP_136548917.1, 256 aa)
- CobB, Cobyrinic acid a,c-diamide synthase (COG1797; EC 6.3.5.9;EC6.3.5.11): soil367_RS14490 (WP_136549768.1, 449 aa)
- CobN, Cobalamin biosynthesis protein CobN, Mg-chelatase (COG1429; EC 6.6.1.2): soil367_RS14475 (WP_216642729.1, 1446 aa)
- BtuR, ATP:corrinoid adenosyltransferase (COG2109; EC 2.5.1.17): soil367_RS14485 (WP_136549767.1, 203 aa)
- PduO, Cob(II)alamin adenosyltransferase (COG2096; EC 2.5.1.17): soil367_RS10500 (WP_136549063.1, 185 aa)
- CobQ, Cobyric acid synthase (COG1492; EC 6.3.5.10): soil367_RS14480 (WP_136549766.1, 485 aa)
- CbiB, Cobalamin biosynthesis protein CobD/CbiB (COG1270; EC 6.3.1.10): soil367_RS14520 (WP_216642730.1, 325 aa)
- CobU, Adenosyl cobinamide kinase/adenosyl cobinamide phosphate guanylyltransferase (COG2087; EC 2.7.7.62;EC 2.7.1.156): soil367_RS14535 (WP_136549775.1, 174 aa)
- CobS, Cobalamin synthase CobS (adenosylcobinamide-GDP ribazoletransferase) (COG0368; EC 2.7.8.26): soil367_RS14420 (WP_246065326.1, 271 aa)
- SirB, Sirohydrochlorin ferrochelatase (COG2138; EC 4.99.1.3): soil367_RS08055 (WP_136548611.1, 149 aa)
- CobT, NaMN:DMB phosphoribosyltransferase (COG2038; EC 2.4.2.21): soil367_RS14525 (WP_136549773.1, 350 aa)
Not found in this genome: CobF (COG2243), CobJ (COG1010), CobM (COG2875), CobK (COG2099), CobL (COG2241), CobL (COG2242), CobH (COG2082), CobT2 (COG4547), CobY (COG2266), CbiK (COG4822), CbiG (COG2073), CbiD (COG1903), CbiZ (COG1865)
